EMBL GEMs Aminobacter aminovorans KCTC 2477: Exchange and demand reactions
Organism: Aminobacter aminovorans KCTC 2477
178 reactions.

Boundary reactions, extracellular space, both ways: D-Glucose; H2O; 2',3'-Cyclic AMP; 2',3'-Cyclic CMP; 2',3'-Cyclic GMP; 2',3'-Cyclic UMP; H+; 2-Phosphoglycolate; L-Leucine; 3'-AMP; 3'-cmp; 3'-GMP; 3 Hydroxyphenylacetic acid; 3-Methylbutanoic acid; 3-Oxoadipate; 3'-UMP; 4-Hydroxybenzaldehyde; L-Alanine; Chloride; Dextrin; L-Arabinose; Acetaldehyde; Acetate; Choline; N-Acetylneuraminate; Phosphate; Adenosine; Ammonium; Adenine; Agmatine; D-Alanyl-D-alanine; D-Alanine; L-Glutamine; Glycine; L-Threonine; L-Arginine; Cys-Gly; Maltose; N-Acetyl-D-glucosamine(anhydrous)N-Acetylmuramic acid; D Arabinose; Fe3+; L-Lysine; Ornithine; L-Aspartate; Arsenite; Arsenate; Potassium; L-Proline; Methanol; Butanesulfonate; Butanesulfonate; Butyrate (n-C4:0); Benzaldehyde; Benzoate; Calcium; Choline sulfate; Citrate; Magnesium; Mn2+; Co2+; Zinc; Succinate; Formate; Oxalate; CO2; Coniferol; Cu2+; Cu+; Cyanate; O2; L-Glutamate; Cytidine; Diacetyl; Decanoate (n-C10:0); Dihydroxyacetone; D-Lactate; Deoxyribose; 1-deoxy-D-xylulose; D-Galacturonate; Ethanolamine; Ethanesulfonate; Ethanesulfonate; Ethanol; H2; Fe2+; Enterochelin; Fe-enterobactin; Ferrioxamine-E-fe; Ferrioxamine-E; D-Fructose; Sn-Glycero-3-phosphocholine; Sn-Glycero-3-phospho-1-inositol; Glycerophosphoserine; D-Galactonate; Reduced glutathione; D-Glucuronate; Glycerol 3-phosphate; D-Glyceraldehyde; Glycine betaine; Glycerol 2-phosphate; Glycerol; Guanosine; Guanine; Hydrogen sulfide; 3-hydroxycinnamic acid; Hexanesulfonate; L-Histidine; 4-Hydroxyphenylacetate; 3-(3-hydroxy-phenyl)propionate; Hypoxanthine; Taurine; Isobutyrate; L-Isoleucine; Myo-Inositol; Isethionic acid; Isethionate; KDO(2)-lipid IV(A); KDO(2)-lipid (A); Laminaribiose; Laminarin (n=30 repeat units, beta -1,3 glc); D-Malate; Maltoheptaose; Two linked disacharide pentapeptide murein units (uncrosslinked, middle of chain); Two disacharide linked murein units, pentapeptide crosslinked tetrapeptide (A2pm->D-ala) (middle of chain); Three disacharide linked murein units (pentapeptide crosslinked tetrapeptide (A2pm->D-ala) tetrapeptide corsslinked tetrapeptide (A2pm->D-ala)) (middle of chain); Two disacharide linked murein units, tetrapeptide corsslinked tetrapeptide (A2pm->D-ala) (middle of chain); Three disacharide linked murein units (tetrapeptide crosslinked tetrapeptide (A2pm->D-ala) & tetrapeptide corsslinked tetrapeptide (A2pm->D-ala)) (middle of chain); Two linked disacharide pentapeptide and tetrapeptide murein units (uncrosslinked, middle of chain); Two linked disacharide tetrapeptide murein units (uncrosslinked, middle of chain); Two linked disacharide tetrapeptide and tripeptide murein units (uncrosslinked, middle of chain); Two linked disacharide pentapeptide and tripeptide murein units (uncrosslinked, middle of chain); L-Methionine; Molybdate; Methanesulfonate; NMN; Nitrite; N Ribosylnicotinamide C11H15N2O5; Nitrate; Uridine; Undecaprenyl diphosphate galactose-rhamnose-mannose-abequose-acetyl; Octanoate (n-C8:0); Phenylacetic acid; Phthiocerol dimycocerosate A (Mtb); Phenol; Propionate (n-C3:0); Phenylpropanoate; L-Prolinylglycine; Putrescine; Pyridoxine; Pyruvate.
Boundary reactions, extracellular space, both ways: Sulfate; Urate; L-Valine; Spermidine; Urea; D-Ribose; Salmochelin-S4-Fe-III; Salmochelin-S4; D-Sorbitol; Sulfite; Sulfur; Sucrose; Sulfoacetate; D-tartrate; L-tartrate; Toluene; Trehalose; Thiosulfate; Xanthine; D-Xylose; L-Xylulose.
Boundary reactions, cytosol, leaves the system: 2-Octaprenyl-6-hydroxyphenol; 4-Hydroxy-benzyl alcohol; 5'-deoxyribose; Bis-molybdopterin guanine dinucleotide; Heme O; Lipoate (protein bound); Siroheme.